Organism: Scleroderma citrinum Foug A. Proteins placed by automatic annotation (unreviewed entries).

Sub-pathway: phosphatidylglycerol from CDP-diacylglycerol
Step 1 of 2: CDP-diacylglycerol--glycerol-3-phosphate 1-phosphatidyltransferase (EC 2.7.8.5). Genes: SCLCIDRAFT_1215389 (A0A0C3AAX3)
  a CDP-1,2-diacyl-sn-glycerol + sn-glycerol 3-phosphate = a 1,2-diacyl-sn-glycero-3-phospho-(1'-sn-glycero-3'-phosphate) + CMP + H(+) [RHEA:12593]

Pathway: phosphatidylglycerol biosynthesis (phospholipid metabolism) in Scleroderma citrinum Foug A.
